Clusters of the STRING functional association network
Organism: Saccharopolyspora erythraea NRRL 2338
Each line gives the genes, then the name.

SACE_RS05840, SACE_RS36180, SACE_RS11475, SACE_RS12365, SACE_RS21160 -> DEDD transposase family, and PIN-like domain superfamily
SACE_2394, SACE_3327, SACE_RS17630, SACE_RS20310, SACE_5063 -> Transposase, IS116/IS110/IS902
SACE_RS07950, SACE_RS07960, SACE_RS14365, SACE_RS14370, soxA2, SACE_RS38085, SACE_RS33785, SACE_RS33795 -> Mixed, incl. DDE transposase sub-family, and HDIG domain
SACE_RS37415, SACE_RS04620, rbsR, SACE_RS04630, SACE_RS10450, SACE_RS16180, vgb, SACE_RS18375, SACE_RS23440, SACE_RS28205, SACE_RS29105, SACE_RS29110 -> Mostly uncharacterized, incl. Hexose catabolic process, and Protein of unknown function DUF2961
SACE_RS37415, SACE_RS04620, rbsR, SACE_RS04630, SACE_RS10450, SACE_RS16180, SACE_RS23440 -> Mixed, incl. Hexose catabolic process, and Protein of unknown function DUF2961
vgb, SACE_RS18375, SACE_RS28205, SACE_RS29105, SACE_RS29110 -> Mixed, incl. AefR-like transcriptional repressor, C-terminal domain, and Antibiotic resistance
SACE_RS03015, SACE_RS12290, SACE_RS12400, pnbA, proP, SACE_2728, SACE_RS39190, SACE_RS39195, SACE_RS13260, SACE_RS13605, SACE_2808, SACE_RS13850, SACE_RS14305, SACE_RS18865, SACE_RS18870, SACE_RS18875, SACE_RS18880, SACE_RS36610, SACE_RS21830, SACE_RS23155, nanT, SACE_RS28220, SACE_RS28525, SACE_RS29920, estC-4, SACE_RS33985, SACE_RS33990, SACE_RS34235 -> Mostly uncharacterized, incl. Sialidase superfamily, and Rad50/SbcC-type AAA domain
SACE_RS03015, SACE_RS12400, pnbA, proP, SACE_RS13605, SACE_2808, SACE_RS13850, SACE_RS36610, SACE_RS23155, SACE_RS28220, SACE_RS29920, estC-4, SACE_RS33985, SACE_RS33990, SACE_RS34235 -> Mixed, incl. Sialidase superfamily, and Rad50/SbcC-type AAA domain
SACE_RS03015, SACE_RS13605, SACE_RS13850, SACE_RS36610, SACE_RS23155, SACE_RS28220, estC-4, SACE_RS33985, SACE_RS33990, SACE_RS34235 -> Mixed, incl. Sialidase superfamily, and Protein of unknown function (DUF3159)
SACE_RS03015, SACE_RS36610, SACE_RS28220, estC-4, SACE_RS34235 -> Mixed, incl. BNR repeat-like domain, and Homoserine kinase activity
SACE_RS12400, pnbA, proP, SACE_2808, SACE_RS29920 -> Mixed, incl. Rad50/SbcC-type AAA domain, and Carboxylesterase type B, active site
SACE_RS12290, SACE_RS14305, SACE_RS21830, nanT, SACE_RS28525 -> Mixed, incl. Domain of unknown function DUF4440, and Serine aminopeptidase, S33
cloP, cypA-2, iroB, SACE_RS03210, SACE_RS07965, glnE, SACE_RS07975, ard, SACE_RS09230, SACE_RS09235, SACE_RS09240, rubS, SACE_RS11455, SACE_RS11460, gdmRII, SACE_RS14040, SACE_RS14050, SACE_RS14055, fscRIV, SACE_RS14070, SACE_RS38690, SACE_2902, pnbA-2, SACE_RS16790, SACE_RS17770, SACE_RS17775, SACE_RS21660, SACE_RS24270, prt1, iroB-2, hur, SACE_RS29330, SACE_RS29335, SACE_RS29340, SACE_RS29345, SACE_RS29350, iroB-3, SACE_RS31435, hur-2, SACE_RS31445 -> Mixed, incl. UDP-glucuronosyl/UDP-glucosyltransferase, and Aminoglycoside/hydroxyurea antibiotic resistance kinase
cloP, cypA-2, iroB, SACE_RS03210, SACE_RS07965, glnE, SACE_RS07975, ard, SACE_RS09230, SACE_RS09235, SACE_RS09240, rubS, SACE_RS11455, SACE_RS11460, gdmRII, SACE_RS16790, SACE_RS17770, SACE_RS17775, SACE_RS21660, SACE_RS24270, prt1, iroB-2, hur, iroB-3, SACE_RS31435, hur-2, SACE_RS31445 -> Mixed, incl. UDP-glucuronosyl/UDP-glucosyltransferase, and Aminoglycoside/hydroxyurea antibiotic resistance kinase
ard, SACE_RS09230, SACE_RS09235, SACE_RS09240, rubS, SACE_RS11455, SACE_RS11460, gdmRII, SACE_RS16790, SACE_RS17770, SACE_RS17775, SACE_RS21660, SACE_RS24270, prt1, iroB-2, iroB-3 -> Mixed, incl. UDP-glucuronosyl/UDP-glucosyltransferase, and Secreted
ard, rubS, SACE_RS11455, SACE_RS11460, gdmRII, SACE_RS16790, SACE_RS17770, SACE_RS17775, SACE_RS21660, iroB-2, iroB-3 -> Mixed, incl. UDP-glucuronosyl/UDP-glucosyltransferase, and Domain of unknown function DUF6801
ard, gdmRII, SACE_RS16790, SACE_RS21660, iroB-2, iroB-3 -> Erythromycin biosynthesis protein CIII-like, central, and UDP-glycosyltransferase, MGT-like
SACE_RS07965, glnE, SACE_RS07975, hur, SACE_RS31435, hur-2, SACE_RS31445 -> Mixed, incl. Aminoglycoside/hydroxyurea antibiotic resistance kinase, and GMP biosynthetic process
SACE_RS14040, SACE_RS14050, SACE_RS14055, fscRIV, SACE_RS14070, SACE_RS38690, SACE_2902, pnbA-2, SACE_RS29330, SACE_RS29335, SACE_RS29340, SACE_RS29345, SACE_RS29350 -> Mixed, incl. Carboxylesterase, type B, and PA domain
SACE_RS14040, SACE_RS14050, SACE_RS14055, fscRIV, SACE_RS14070 -> Mixed, incl. Carboxylesterase, type B, and Methyltransferase domain
pnbA-2, SACE_RS29330, SACE_RS29335, SACE_RS29340, SACE_RS29345, SACE_RS29350 -> Mixed, incl. PA domain, and Carboxylesterase family
SACE_RS00515, SACE_RS01040, SACE_RS01045, SACE_RS04240, SACE_0859, SACE_RS05430, SACE_RS05435, SACE_RS05985, SACE_RS06050, cyp25, rppA, SACE_RS06370, SACE_RS07305, SACE_RS08310, SACE_RS38665, SACE_RS38670, SACE_RS11270, SACE_RS39920, SACE_RS11285, SACE_RS11830, SACE_RS11995, uspA3-6, SACE_RS13640, SACE_RS14700, SACE_RS14750, SACE_RS14950, SACE_RS15500, SACE_RS18015, SACE_RS18020, SACE_RS18035, SACE_RS18040, SACE_RS18045, sidF, SACE_RS20865, SACE_RS22735, SACE_4979, SACE_RS24120, SACE_RS24125, SACE_RS24130, SACE_RS24350, SACE_5034, SACE_RS25705, SACE_RS25720, SACE_RS25725, SACE_RS25730, pkn32, SACE_RS32735, SACE_RS33445 -> Mostly uncharacterized, incl. Peptidoglycan metabolic process, and Viral latency
SACE_RS00515, SACE_RS01040, SACE_RS01045, SACE_RS04240, SACE_RS05985, SACE_RS08310, SACE_RS38665, SACE_RS38670, SACE_RS11270, SACE_RS39920, SACE_RS11285, SACE_RS11830, SACE_RS11995, uspA3-6, SACE_RS13640, sidF, SACE_RS20865, SACE_RS22735, SACE_4979, SACE_RS24120, SACE_RS24125, SACE_RS24130, SACE_RS25705, SACE_RS25720, SACE_RS25725, SACE_RS25730, pkn32, SACE_RS32735, SACE_RS33445 -> Mostly uncharacterized, incl. Viral latency, and Serine-type D-Ala-D-Ala carboxypeptidase activity
SACE_RS04240, SACE_RS08310, SACE_RS38665, SACE_RS38670, SACE_RS11270, SACE_RS39920, SACE_RS11285, SACE_RS13640, SACE_4979, SACE_RS24120, SACE_RS24125, SACE_RS24130, SACE_RS32735 -> Mixed, incl. Viral latency, and Lytic transglycosylase activity
SACE_RS04240, SACE_RS38665, SACE_RS38670, SACE_RS11270, SACE_RS39920, SACE_RS11285 -> Viral latency, and Lytic transglycosylase activity
SACE_RS00515, SACE_RS01040, SACE_RS01045, SACE_RS05985, SACE_RS11830, SACE_RS11995, uspA3-6, sidF, SACE_RS20865, SACE_RS22735, SACE_RS25705, SACE_RS33445 -> Mixed, incl. Serine-type D-Ala-D-Ala carboxypeptidase activity, and MgtC family
SACE_RS00515, SACE_RS01040, SACE_RS01045, SACE_RS11830, sidF, SACE_RS20865, SACE_RS22735 -> Mixed, incl. Serine-type D-Ala-D-Ala carboxypeptidase activity, and Protein of unknown function DUF6461
SACE_0859, SACE_RS06050, cyp25, rppA, SACE_RS06370, SACE_RS07305, SACE_RS14700, SACE_RS14750, SACE_RS14950, SACE_RS15500, SACE_RS18035, SACE_RS18040, SACE_RS18045, SACE_RS24350, SACE_5034 -> Mixed, incl. Terpene metabolic process, and Alpha/beta hydrolase
SACE_RS14700, SACE_RS14750, SACE_RS15500, SACE_RS18035, SACE_RS18040, SACE_RS18045 -> Mixed, incl. Terpene metabolic process, and Protein of unknown function (DUF4239)
SACE_0859, SACE_RS06370, SACE_RS07305, SACE_RS14950, SACE_RS24350, SACE_5034 -> Mixed, incl. Alpha/beta hydrolase, and Domain of unknown function DUF4190
lys1, SACE_RS12670, fadE8, SACE_RS14970, SACE_RS14975, SACE_RS16305, SACE_RS17235, SACE_RS17240, SACE_RS17245, SACE_RS19325, SACE_RS19330, SACE_RS19335, SACE_RS19340, SACE_RS19345, SACE_RS25145, SACE_RS25830, SACE_RS30555, SACE_RS30560, SACE_RS30565, SACE_RS30595, SACE_RS30600, SACE_RS30605, SACE_RS30610, SACE_RS30615, blaB2-2, SACE_RS35250, fabG-8 -> Mixed, incl. N,N-dimethylaniline monooxygenase activity, and KR domain
SACE_RS12070, SACE_RS12080, SACE_RS12085, SACE_RS12090, copC, SACE_RS12100, SACE_RS12110, SACE_RS29585, SACE_RS30365, SACE_RS30390, SACE_RS30395, SACE_RS30400, SACE_RS30405, SACE_RS30410, SACE_RS30415 -> Mostly uncharacterized, incl. Transposase, and PepSY-associated TM region
SACE_RS12090, copC, SACE_RS12100, SACE_RS12110, SACE_RS29585 -> Mixed, incl. Transposase, and PepSY-associated TM region
SACE_RS30390, SACE_RS30395, SACE_RS30400, SACE_RS30405, SACE_RS30410, SACE_RS30415 -> Mixed, incl. Cysteine synthase activity, and Methyltransferase domain
lys1, SACE_RS12670, SACE_RS16305, SACE_RS17235, SACE_RS17240, SACE_RS17245, SACE_RS19325, SACE_RS19330, SACE_RS19335, SACE_RS19340, SACE_RS19345, SACE_RS25145, SACE_RS25830, SACE_RS30555, SACE_RS30560, SACE_RS30565, blaB2-2, SACE_RS35250, fabG-8 -> Mixed, incl. N,N-dimethylaniline monooxygenase activity, and KR domain
lys1, SACE_RS12670, SACE_RS16305, SACE_RS19325, SACE_RS19330, SACE_RS19335, SACE_RS19340, SACE_RS19345, SACE_RS25145, blaB2-2, SACE_RS35250, fabG-8 -> Mostly uncharacterized, incl. MaoC like domain, and Flavin monooxygenase-like
SACE_RS03180, SACE_RS06025, pacB3, SACE_RS09700, SACE_RS13615, SACE_RS13620, SACE_RS21045, SACE_RS21170, SACE_RS37815, SACE_RS21180, SACE_RS23740, SACE_RS23745, SACE_RS23750, SACE_RS26350, repSA, SACE_RS28780, SACE_RS28785, SACE_RS28790, SACE_RS28795, SACE_RS35800, SACE_RS28805, SACE_RS28810, SACE_RS30820, SACE_RS31755 -> Mostly uncharacterized, incl. Nucleotidyltransferase superfamily, and Bacterial extracellular solute-binding protein
SACE_RS03180, SACE_RS06025, pacB3, SACE_RS09700, SACE_RS13615, SACE_RS13620, SACE_RS21045, SACE_RS23740, SACE_RS23745, SACE_RS23750, SACE_RS26350, SACE_RS31755 -> Mostly uncharacterized, incl. Polymerase beta, nucleotidyltransferase, and Bacterial extracellular solute-binding protein
SACE_RS06025, pacB3, SACE_RS23740, SACE_RS23745, SACE_RS23750, SACE_RS26350 -> Mixed, incl. Bacterial extracellular solute-binding protein, and Protein modification by small protein conjugation
lys1, SACE_RS12670, SACE_RS16305, SACE_RS25145, blaB2-2, SACE_RS35250, fabG-8 -> Mixed, incl. MaoC like domain, and Flavin monooxygenase-like
